Protein lipoylation via endogenous pathway in Rhodotorula toruloides NP11

Class: Protein modification. Proteins placed by automatic annotation (unreviewed entries).

Sub-pathway: protein N(6)-(lipoyl)lysine from octanoyl-[acyl-carrier-protein]
Step 2 of 2: lipoyl synthase (EC 2.8.1.8). Genes: RHTO_03571 (M7WR32)
  [[Fe-S] cluster scaffold protein carrying a second [4Fe-4S](2+) cluster] + N(6)-octanoyl-L-lysyl-[protein] + 2 oxidized [2Fe-2S]-[ferredoxin] + 2 S-adenosyl-L-methionine + 4 H(+) = [[Fe-S] cluster scaffold protein] + N(6)-[(R)-dihydrolipoyl]-L-lysyl-[protein] + 4 Fe(3+) + 2 hydrogen sulfide + 2 5'-deoxyadenosine + 2 L-methionine + 2 reduced [2Fe-2S]-[ferredoxin] [RHEA:16585]

Not placed at a step:
Other members. Genes: RHTO_05417 (M7WMG1)
